FMN biosynthesis in Spiroplasma poulsonii

Class: Cofactor biosynthesis. Proteins placed by automatic annotation (unreviewed entries).

Sub-pathway: FMN from riboflavin (ATP route)
Step 1 of 1: riboflavin kinase (EC 2.7.1.26); FAD synthase (EC 2.7.7.2). Genes: ribF (SMSRO_SF013950, A0A2P6FDM3)
  riboflavin + ATP = FMN + ADP + H(+) [RHEA:14357]
  FMN + ATP + H(+) = FAD + diphosphate [RHEA:17237]
